A KEGG organism pathway
Organism: Microcella alkaliphila (Prokaryotes > Bacteria > Actinomycetota > Microcella)
Derived from the reference map by orthology, which does not show that the pathway is active here.

## Reaction sequence 1
(1) Acetyl-CoA + Oxaloacetate <=> Citrate. Citrate + CoA <=> Acetyl-CoA + H2O + Oxaloacetate (R00351, EC 2.3.3.1, 2.3.3.5). Catalysed by citrate synthase: gltA (MalAC0309_2189); 2-methylcitrate synthase: gltA (MalAC0309_0761).
(2) Citrate <=> Isocitrate. Citrate <=> cis-Aconitate + H2O (R01325, EC 4.2.1.3). Catalysed by aconitate hydratase A / 2-methylisocitrate dehydratase: acnA (MalAC0309_1341). Then: Isocitrate <=> cis-Aconitate + H2O (R01900, EC 4.2.1.3). Catalysed by aconitate hydratase A / 2-methylisocitrate dehydratase: acnA. Alternatively: Citrate <=> Isocitrate (R01324, EC 4.2.1.3). Catalysed by aconitate hydratase A / 2-methylisocitrate dehydratase: acnA.
(3) Isocitrate => 2-Oxoglutarate. Isocitrate + NADP+ <=> Oxalosuccinate + NADPH + H+ (R01899, EC 1.1.1.42). Catalysed by isocitrate dehydrogenase: icd (MalAC0309_0577), MalAC0309_2546. Then: Oxalosuccinate <=> 2-Oxoglutarate + CO2 (R00268, EC 1.1.1.42). Catalysed by isocitrate dehydrogenase: icd, MalAC0309_2546. Alternatively: Isocitrate + NADP+ <=> 2-Oxoglutarate + CO2 + NADPH + H+ (R00267, EC 1.1.1.42). Catalysed by isocitrate dehydrogenase: icd, MalAC0309_2546.
(4) 2-Oxoglutarate + Enzyme N6-(lipoyl)lysine => [Dihydrolipoyllysine-residue succinyltransferase] S-succinyldihydrolipoyllysine. 2-Oxoglutarate + Thiamin diphosphate <=> 3-Carboxy-1-hydroxypropyl-ThPP + CO2 (R00621, EC 1.2.4.2). Catalysed by multifunctional 2-oxoglutarate metabolism enzyme: kgd (MalAC0309_2119). Then: 3-Carboxy-1-hydroxypropyl-ThPP + Enzyme N6-(lipoyl)lysine <=> [Dihydrolipoyllysine-residue succinyltransferase] S-succinyldihydrolipoyllysine + Thiamin diphosphate (R03316, EC 1.2.4.2). Catalysed by multifunctional 2-oxoglutarate metabolism enzyme: kgd. Alternatively: 2-Oxoglutarate + Enzyme N6-(lipoyl)lysine <=> [Dihydrolipoyllysine-residue succinyltransferase] S-succinyldihydrolipoyllysine + CO2 (R01700, EC 1.2.4.2). Catalysed by multifunctional 2-oxoglutarate metabolism enzyme: kgd.
(5) [Dihydrolipoyllysine-residue succinyltransferase] S-succinyldihydrolipoyllysine <=> Succinyl-CoA + Enzyme N6-(dihydrolipoyl)lysine. Succinyl-CoA + Enzyme N6-(dihydrolipoyl)lysine <=> CoA + [Dihydrolipoyllysine-residue succinyltransferase] S-succinyldihydrolipoyllysine (R02570, EC 2.3.1.61). Catalysed by multifunctional 2-oxoglutarate metabolism enzyme: kgd.
(6) Enzyme N6-(dihydrolipoyl)lysine <=> Enzyme N6-(lipoyl)lysine. Enzyme N6-(dihydrolipoyl)lysine + NAD+ <=> Enzyme N6-(lipoyl)lysine + NADH + H+ (R07618, EC 1.8.1.4). Catalysed by dihydrolipoyl dehydrogenase: MalAC0309_1323.
(7) Succinyl-CoA <=> Succinate. ATP + Succinate + CoA <=> ADP + Orthophosphate + Succinyl-CoA (R00405, EC 6.2.1.5). Catalysed by succinyl-CoA synthetase alpha subunit: MalAC0309_0562; succinyl-CoA synthetase beta subunit: sucC (MalAC0309_0561).
(8) Succinate <=> Fumarate. Quinone + Succinate <=> Hydroquinone + Fumarate (R02164, EC 1.3.5.1). Catalysed by succinate dehydrogenase flavoprotein subunit: MalAC0309_0660, sdhA (MalAC0309_2346); succinate dehydrogenase iron-sulfur subunit: sdhB (MalAC0309_2347); succinate dehydrogenase cytochrome b subunit: MalAC0309_2344; succinate dehydrogenase membrane anchor subunit: sdhD (MalAC0309_2345).
(9) Fumarate <=> (S)-Malate. (S)-Malate <=> Fumarate + H2O (R01082, EC 4.2.1.2). Catalysed by fumarate hydratase, class II: fumC (MalAC0309_0864).
(10) (S)-Malate => Oxaloacetate. (S)-Malate + Quinone <=> Oxaloacetate + Hydroquinone (R00361, EC 1.1.5.4). Catalysed by malate dehydrogenase (quinone): MalAC0309_2446.

## Reaction sequence 2
(1) Pyruvate + Thiamin diphosphate => 2-(alpha-Hydroxyethyl)thiamine diphosphate. Pyruvate + Thiamin diphosphate <=> 2-(alpha-Hydroxyethyl)thiamine diphosphate + CO2 (R00014, EC 1.2.4.1). Catalysed by pyruvate dehydrogenase E1 component: MalAC0309_1655.
(2) 2-(alpha-Hydroxyethyl)thiamine diphosphate + Enzyme N6-(lipoyl)lysine <=> [Dihydrolipoyllysine-residue acetyltransferase] S-acetyldihydrolipoyllysine + Thiamin diphosphate (R03270, EC 1.2.4.1). Catalysed by pyruvate dehydrogenase E1 component: MalAC0309_1655.
(3) [Dihydrolipoyllysine-residue acetyltransferase] S-acetyldihydrolipoyllysine <=> Acetyl-CoA + Enzyme N6-(dihydrolipoyl)lysine. Acetyl-CoA + Enzyme N6-(dihydrolipoyl)lysine <=> CoA + [Dihydrolipoyllysine-residue acetyltransferase] S-acetyldihydrolipoyllysine (R02569, EC 2.3.1.12). Catalysed by pyruvate dehydrogenase E2 component (dihydrolipoyllysine-residue acetyltransferase): sucB (MalAC0309_1322), MalAC0309_2384.
Alternative to steps 1-3: Pyruvate => Acetyl-CoA. Pyruvate + CoA + NAD+ <=> Acetyl-CoA + CO2 + NADH + H+ (R00209, EC 1.2.1.104). Catalysed by pyruvate dehydrogenase E1 component: MalAC0309_1655; dihydrolipoyl dehydrogenase: MalAC0309_1323; pyruvate dehydrogenase E2 component (dihydrolipoyllysine-residue acetyltransferase): sucB, MalAC0309_2384.
(4) Enzyme N6-(dihydrolipoyl)lysine <=> Enzyme N6-(lipoyl)lysine. Reaction R07618 (MalAC0309_1323), as in step 6 of reaction sequence 1.

## Further reactions
Oxaloacetate => Phosphoenolpyruvate. GTP + Oxaloacetate <=> GDP + Phosphoenolpyruvate + CO2 (R00431, EC 4.1.1.32). Catalysed by phosphoenolpyruvate carboxykinase (GTP): MalAC0309_1870.
Oxaloacetate => Phosphoenolpyruvate. ITP + Oxaloacetate <=> IDP + Phosphoenolpyruvate + CO2 (R00726, EC 4.1.1.32). Catalysed by phosphoenolpyruvate carboxykinase (GTP): MalAC0309_1870.
Pyruvate => Oxaloacetate. ATP + Pyruvate + HCO3- <=> ADP + Orthophosphate + Oxaloacetate (R00344, EC 6.4.1.1). Catalysed by pyruvate carboxylase: pca (MalAC0309_1275).

Name of this pathway: Citrate cycle (TCA cycle) - Microcella alkaliphila
KEGG pathway malk00020
Class: Metabolism > Carbohydrate metabolism

## Modules complete in this genome
Citrate cycle, first carbon oxidation, oxaloacetate => 2-oxoglutarate (M00010)
Citrate cycle, second carbon oxidation, 2-oxoglutarate => oxaloacetate (M00011)
Gluconeogenesis, oxaloacetate => fructose-6P (M00003)
Citrate cycle (TCA cycle, Krebs cycle) (M00009)
Pyruvate oxidation, pyruvate => acetyl-CoA (M00307)
Methylcitrate cycle (M00982)
